A KEGG organism pathway
Organism: Paenibacillus urinalis (Prokaryotes > Bacteria > Bacilli > Paenibacillus)
Derived from the reference map by orthology, which does not show that the pathway is active here.

## Reaction sequence 1
1. UDP => dUDP. dUDP + Thioredoxin disulfide + H2O <=> Thioredoxin + UDP (R02018, EC 1.17.4.1). Catalysed by ribonucleoside-diphosphate reductase alpha chain: PUW25_02200, PUW25_26225; ribonucleoside-diphosphate reductase beta chain: PUW25_02195, PUW25_26220.
2. dUDP <=> dUTP. ATP + dUDP <=> ADP + dUTP (R02331, EC 2.7.4.6). Catalysed by nucleoside-diphosphate kinase: ndk (PUW25_16890).
3. dUTP => dUMP. dUTP + H2O <=> dUMP + Diphosphate (R02100, EC 3.6.1.23). Catalysed by dUTP diphosphatase: dut (PUW25_09820).
4. dUMP => dTMP. dUMP + 5,10-Methylenetetrahydrofolate <=> Dihydrofolate + dTMP (R02101, EC 2.1.1.45). Catalysed by thymidylate synthase: PUW25_16065. Alternatively: 5,10-Methylenetetrahydrofolate + dUMP + NADPH + H+ <=> Tetrahydrofolate + dTMP + NADP+ (R06613, EC 2.1.1.148). Catalysed by thymidylate synthase (FAD): thyX (PUW25_07245).
5. dTMP => dTDP. ATP + dTMP <=> ADP + dTDP (R02094, EC 2.7.4.9). Catalysed by dTMP kinase: tmk (PUW25_00080), tmk (PUW25_26080).
6. dTDP <=> dTTP. ATP + dTDP <=> ADP + dTTP (R02093, EC 2.7.4.6). Catalysed by nucleoside-diphosphate kinase: ndk.

## Reaction sequence 2
1. UMP <=> UDP. ATP + UMP <=> ADP + UDP (R00158, EC 2.7.4.22). Catalysed by uridylate kinase: pyrH (PUW25_09715).
2. UDP <=> UTP. ATP + UDP <=> ADP + UTP (R00156, EC 2.7.4.6). Catalysed by nucleoside-diphosphate kinase: ndk.
3. UTP => CTP. ATP + UTP + Ammonia <=> ADP + Orthophosphate + CTP (R00571, EC 6.3.4.2). Catalysed by CTP synthase: PUW25_00575. Alternatively: ATP + UTP + L-Glutamine + H2O <=> ADP + Orthophosphate + CTP + L-Glutamate (R00573, EC 6.3.4.2). Catalysed by CTP synthase: PUW25_00575.
4. CTP <=> CDP. ATP + CDP <=> ADP + CTP (R00570, EC 2.7.4.6). Catalysed by nucleoside-diphosphate kinase: ndk.

## Reaction sequence 3
1. ADP => dADP. dADP + Thioredoxin disulfide + H2O <=> Thioredoxin + ADP (R02017, EC 1.17.4.1). Catalysed by ribonucleoside-diphosphate reductase alpha chain: PUW25_02200, PUW25_26225; ribonucleoside-diphosphate reductase beta chain: PUW25_02195, PUW25_26220.
2. dADP => dATP. ATP + dADP <=> ADP + dATP (R01137, EC 2.7.4.6). Catalysed by nucleoside-diphosphate kinase: ndk.
3. New starting compound: GDP => dGDP. dGDP + Thioredoxin disulfide + H2O <=> GDP + Thioredoxin (R02019, EC 1.17.4.1). Catalysed by ribonucleoside-diphosphate reductase alpha chain: PUW25_02200, PUW25_26225; ribonucleoside-diphosphate reductase beta chain: PUW25_02195, PUW25_26220.
4. dGDP => dGTP. ATP + dGDP <=> ADP + dGTP (R01857, EC 2.7.4.6). Catalysed by nucleoside-diphosphate kinase: ndk.
5. New starting compound: CDP => dCDP. dCDP + Thioredoxin disulfide + H2O <=> Thioredoxin + CDP (R02024, EC 1.17.4.1). Catalysed by ribonucleoside-diphosphate reductase alpha chain: PUW25_02200, PUW25_26225; ribonucleoside-diphosphate reductase beta chain: PUW25_02195, PUW25_26220.
6. dCDP <=> dCTP. ATP + dCDP <=> ADP + dCTP (R02326, EC 2.7.4.6). Catalysed by nucleoside-diphosphate kinase: ndk.
7. New starting compound: UDP => dUDP. Reaction R02018 (PUW25_02200, PUW25_26225, PUW25_02195, PUW25_26220), as in step 1 of reaction sequence 1.
8. dUDP <=> dUTP. Reaction R02331 (ndk), as in step 2 of reaction sequence 1.

## Reaction sequence 4
1. L-Glutamine => Carbamoyl phosphate. 2 ATP + L-Glutamine + HCO3- + H2O <=> 2 ADP + Orthophosphate + L-Glutamate + Carbamoyl phosphate (R00575, EC 6.3.5.5). Catalysed by carbamoyl-phosphate synthase large subunit: carB (PUW25_18350); carbamoyl-phosphate synthase small subunit: carA (PUW25_18355).
2. Carbamoyl phosphate => N-Carbamoyl-L-aspartate. Carbamoyl phosphate + L-Aspartate <=> Orthophosphate + N-Carbamoyl-L-aspartate (R01397, EC 2.1.3.2). Catalysed by aspartate carbamoyltransferase catalytic subunit: PUW25_18365.
3. N-Carbamoyl-L-aspartate <=> (S)-Dihydroorotate. (S)-Dihydroorotate + H2O <=> N-Carbamoyl-L-aspartate (R01993, EC 3.5.2.3). Catalysed by dihydroorotase: PUW25_10305, PUW25_18360.
4. (S)-Dihydroorotate <=> Orotate. (S)-Dihydroorotate + Quinone <=> Orotate + Hydroquinone (R01868, EC 1.3.5.2). Catalysed by dihydroorotate dehydrogenase: PUW25_08855. Alternatively: (S)-Dihydroorotate + NAD+ <=> Orotate + H+ + NADH (R01869, EC 1.3.1.14). Catalysed by dihydroorotate dehydrogenase electron transfer subunit: PUW25_23705.
5. Orotate + 5-Phospho-alpha-D-ribose 1-diphosphate <=> Orotidine 5'-phosphate. Orotidine 5'-phosphate + Diphosphate <=> Orotate + 5-Phospho-alpha-D-ribose 1-diphosphate (R01870, EC 2.4.2.10). Catalysed by orotate phosphoribosyltransferase: pyrE (PUW25_18340).
6. Orotidine 5'-phosphate => UMP. Orotidine 5'-phosphate <=> UMP + CO2 (R00965, EC 4.1.1.23). Catalysed by orotidine-5'-phosphate decarboxylase: pyrF (PUW25_18345).

## Further reactions
Uracil => UMP. UMP + Diphosphate <=> Uracil + 5-Phospho-alpha-D-ribose 1-diphosphate (R00966, EC 2.4.2.9). Catalysed by uracil phosphoribosyltransferase: upp (PUW25_22905); pyrimidine operon attenuation protein / uracil phosphoribosyltransferase: pyrR (PUW25_18370).
UMP => Uridine. UMP + H2O <=> Uridine + Orthophosphate (R00963, EC 3.1.3.5). Catalysed by 5'-nucleotidase / UDP-sugar diphosphatase: PUW25_05455.
Uridine => UMP. ATP + Uridine <=> ADP + UMP (R00964, EC 2.7.1.48). Catalysed by uridine kinase: udk (PUW25_01140).
Uridine => UMP. UTP + Uridine <=> UDP + UMP (R00967). Catalysed by uridine kinase: udk.
Uridine => UMP. GTP + Uridine <=> GDP + UMP (R00968, EC 2.7.1.48). Catalysed by uridine kinase: udk.
Uridine => UMP. ITP + Uridine <=> IDP + UMP (R00970). Catalysed by uridine kinase: udk.
Uridine <=> Uracil. Uridine + Orthophosphate <=> Uracil + alpha-D-Ribose 1-phosphate (R01876, EC 2.4.2.2). Catalysed by pyrimidine-nucleoside phosphorylase: PUW25_17200.
Uridine => UMP. dGTP + Uridine <=> dGDP + UMP (R01880). Catalysed by uridine kinase: udk.
Uridine => UMP. dTTP + Uridine <=> dTDP + UMP (R02097). Catalysed by uridine kinase: udk.
Uridine => UMP. dCTP + Uridine <=> dCDP + UMP (R02327). Catalysed by uridine kinase: udk.
Uridine => UMP. dUTP + Uridine <=> dUDP + UMP (R02332). Catalysed by uridine kinase: udk.
dUMP => dUDP. ATP + dUMP <=> ADP + dUDP (R02098, EC 2.7.4.9). Catalysed by dTMP kinase: tmk.
dUMP => Deoxyuridine. dUMP + H2O <=> Deoxyuridine + Orthophosphate (R02102, EC 3.1.3.5). Catalysed by 5'-nucleotidase / UDP-sugar diphosphatase: PUW25_05455.
Deoxyuridine => dUMP. ATP + Deoxyuridine <=> ADP + dUMP (R02099, EC 2.7.1.21). Catalysed by thymidine kinase: PUW25_17305.
Deoxyuridine <=> Uracil. Deoxyuridine + Orthophosphate <=> Uracil + 2-Deoxy-D-ribose 1-phosphate (R02484, EC 2.4.2.2). Catalysed by pyrimidine-nucleoside phosphorylase: PUW25_17200.
dTMP => Thymidine. dTMP + H2O <=> Thymidine + Orthophosphate (R01569, EC 3.1.3.5). Catalysed by 5'-nucleotidase / UDP-sugar diphosphatase: PUW25_05455.
Thymidine => dTMP. ATP + Thymidine <=> ADP + dTMP (R01567, EC 2.7.1.21). Catalysed by thymidine kinase: PUW25_17305.
Thymidine <=> Thymine + 2-Deoxy-D-ribose 1-phosphate. Thymidine + Orthophosphate <=> Thymine + 2-Deoxy-D-ribose 1-phosphate (R01570, EC 2.4.2.2). Catalysed by pyrimidine-nucleoside phosphorylase: PUW25_17200.
dTTP => dTMP. dTTP + H2O <=> dTMP + Diphosphate (R11323, EC 3.6.1.-). Catalysed by nucleoside triphosphate pyrophosphatase: PUW25_20165.
UTP => UMP. UTP + H2O <=> UMP + Diphosphate (R00662, EC 3.6.1.-). Catalysed by nucleoside triphosphate pyrophosphatase: PUW25_20165.
UTP => dUTP. UTP + Formate <=> dUTP + CO2 + H2O (R11635, EC 1.1.98.6). Catalysed by ribonucleoside-triphosphate reductase (formate): PUW25_14525.
CTP => CMP. CTP + H2O <=> CMP + Diphosphate (R00515, EC 3.6.1.-). Catalysed by nucleoside triphosphate pyrophosphatase: PUW25_20165.
Cytosine => Uracil. Cytosine + H2O <=> Uracil + Ammonia (R00974, EC 3.5.4.1). Catalysed by cytosine/creatinine deaminase: PUW25_07155, PUW25_14090, PUW25_17730, PUW25_19535, PUW25_19540.
Cytosine <=> Cytidine. Cytidine + Orthophosphate <=> Cytosine + alpha-D-Ribose 1-phosphate (R02296, EC 2.4.2.2). Catalysed by pyrimidine-nucleoside phosphorylase: PUW25_17200.
Cytidine => CMP. ATP + Cytidine <=> ADP + CMP (R00513, EC 2.7.1.48). Catalysed by uridine kinase: udk.
CMP => Cytidine. CMP + H2O <=> Cytidine + Orthophosphate (R00511, EC 3.1.3.5). Catalysed by 5'-nucleotidase / UDP-sugar diphosphatase: PUW25_05455.
Cytidine => CMP. UTP + Cytidine <=> UDP + CMP (R00516). Catalysed by uridine kinase: udk.
CMP <=> CDP. ATP + CMP <=> ADP + CDP (R00512, EC 2.7.4.25). Catalysed by CMP/dCMP kinase: cmk (PUW25_16995).
dCMP => dUMP. dCMP + H2O <=> dUMP + Ammonia (R01663, EC 3.5.4.12). Catalysed by dCMP deaminase: PUW25_18995.
dCMP => Deoxycytidine. dCMP + H2O <=> Deoxycytidine + Orthophosphate (R01664, EC 3.1.3.5). Catalysed by 5'-nucleotidase / UDP-sugar diphosphatase: PUW25_05455.
Deoxycytidine => dCMP. ATP + Deoxycytidine <=> ADP + dCMP (R01666, EC 2.7.1.74). Catalysed by deoxyadenosine/deoxycytidine kinase: PUW25_04220.
dCMP <=> dCDP. ATP + dCMP <=> ADP + dCDP (R01665, EC 2.7.4.25). Catalysed by CMP/dCMP kinase: cmk.
2'-Deoxy-5-hydroxymethylcytidine-5'-diphosphate => 2'-Deoxy-5-hydroxymethylcytidine-5'-triphosphate. 2'-Deoxy-5-hydroxymethylcytidine-5'-diphosphate + ATP <=> 2'-Deoxy-5-hydroxymethylcytidine-5'-triphosphate + ADP (R00139, EC 2.7.4.6). Catalysed by nucleoside-diphosphate kinase: ndk.
Deoxycytidine => Deoxyuridine. Deoxycytidine + H2O <=> Deoxyuridine + Ammonia (R02485, EC 3.5.4.5). Catalysed by cytidine deaminase: PUW25_18740.
Cytidine => CMP. GTP + Cytidine <=> GDP + CMP (R00517, EC 2.7.1.48). Catalysed by uridine kinase: udk.
Cytidine => CMP. dATP + Cytidine <=> dADP + CMP (R01548). Catalysed by uridine kinase: udk.
Cytidine => Uridine. Cytidine + H2O <=> Uridine + Ammonia (R01878, EC 3.5.4.5). Catalysed by cytidine deaminase: PUW25_18740.
Cytidine => CMP. dGTP + Cytidine <=> dGDP + CMP (R02091). Catalysed by uridine kinase: udk.
Cytidine => CMP. dCTP + Cytidine <=> dCDP + CMP (R02371). Catalysed by uridine kinase: udk.
Cytidine => CMP. dUTP + Cytidine <=> dUDP + CMP (R02372). Catalysed by uridine kinase: udk.
CTP => dCTP. CTP + Formate <=> dCTP + CO2 + H2O (R11636, EC 1.1.98.6). Catalysed by ribonucleoside-triphosphate reductase (formate): PUW25_14525.
5-Methylcytosine => Thymine. 5-Methylcytosine + H2O <=> Thymine + Ammonia (R01411, EC 3.5.4.1). Catalysed by cytosine/creatinine deaminase: PUW25_07155, PUW25_14090, PUW25_17730, PUW25_19535, PUW25_19540.
2',3'-Cyclic UMP => 3'-UMP. 2',3'-Cyclic UMP + H2O <=> 3'-UMP (R03538, EC 3.1.4.16). Catalysed by 2',3'-cyclic-nucleotide 2'-phosphodiesterase / 3'-nucleotidase: PUW25_01775, PUW25_15920; 2',3'-cyclic-nucleotide 2'-phosphodiesterase: PUW25_09935.
3'-UMP => Uridine. 3'-UMP + H2O <=> Uridine + Orthophosphate (R01877, EC 3.1.3.6). Catalysed by 2',3'-cyclic-nucleotide 2'-phosphodiesterase / 3'-nucleotidase: PUW25_01775, PUW25_15920.
2',3'-Cyclic CMP => 3'-CMP. 2',3'-Cyclic CMP + H2O <=> 3'-CMP (R03929, EC 3.1.4.16). Catalysed by 2',3'-cyclic-nucleotide 2'-phosphodiesterase / 3'-nucleotidase: PUW25_01775, PUW25_15920; 2',3'-cyclic-nucleotide 2'-phosphodiesterase: PUW25_09935.
3'-CMP => Cytidine. 3'-CMP + H2O <=> Cytidine + Orthophosphate (R02370, EC 3.1.3.6). Catalysed by 2',3'-cyclic-nucleotide 2'-phosphodiesterase / 3'-nucleotidase: PUW25_01775, PUW25_15920.

This pathway is Pyrimidine metabolism - Paenibacillus urinalis.
KEGG pathway pui00240
Class: Metabolism > Nucleotide metabolism

## Modules complete in this genome
Pyrimidine ribonucleotide biosynthesis, UMP => UDP/UTP,CDP/CTP (M00052)
Deoxyribonucleotide biosynthesis, ADP/GDP/CDP/UDP => dATP/dGTP/dCTP/dUTP (M00053)
Pyrimidine deoxyribonucleotide biosynthesis, UDP => dTTP (M00938)
